# Bacterial invasion of epithelial cells - Quercus lobata (valley oak)
KEGG pathway qlo05100
Organism: Quercus lobata (valley oak) (Eukaryotes > Plants > Eudicots > Beech family)
The steps and any description are KEGG's general ones. This genome's genes are matched to them by orthology.
Only part of this genome's gene assignments is listed here.
Class: Human Diseases > Infectious disease: bacterial

[Genes]
* 115959392: dynamin-2A-like isoform X1 [K01528; EC 3.6.5.5]
* ADL6 (115977636): dynamin-2A isoform X1 [K01528; EC 3.6.5.5]
* 115954750: rac-like GTP-binding protein RAC2 [K04392]
* 115965298: rac-like GTP-binding protein 3 [K04392]
* 115968116: rac-like GTP-binding protein 5 [K04392]
* 115974520: rac-like GTP-binding protein 5 [K04392]
* ROP9 (115975704): rac-like GTP-binding protein ARAC7 [K04392]
* 115987016: rac-like GTP-binding protein RAC2 [K04392]
* 115991943: rac-like GTP-binding protein RAC1 [K04392]
* 115994291: rac-like GTP-binding protein ARAC1 [K04392]
* 115956114: clathrin heavy chain 1 [K04646]
* 115989827: clathrin heavy chain 1-like [K04646]
* 115983411: actin-related protein 2/3 complex subunit 5A [K05754]
* ARPC4 (115994786): actin-related protein 2/3 complex subunit 4 isoform X1 [K05755]
* ARPC3 (115977131): actin-related protein 2/3 complex subunit 3 [K05756]
* 115957419: actin-related protein 2/3 complex subunit 1A-like isoform X1 [K05757]
* DIS2 (115968624): actin-related protein 2/3 complex subunit 2A [K05758]
* ARPC2B (115994987): actin-related protein 2/3 complex subunit 2B isoform X1 [K05758]
* ARP2 (115976404): actin-related protein 2 [K17260]
* DIS1 (115982369): actin-related protein 3 [K18584]
